Organism: Flavobacterium limnosediminis JC2902. Proteins placed by automatic annotation (unreviewed entries).

Sub-pathway: phenylpyruvate from prephenate
Step 1 of 1: prephenate dehydratase (EC 4.2.1.51). Genes: FLJC2902T_00380 (V6SSF5)
  prephenate + H(+) = 3-phenylpyruvate + CO2 + H2O [RHEA:21648]

Pathway: L-phenylalanine biosynthesis (amino-acid biosynthesis) in Flavobacterium limnosediminis JC2902.
